1-deoxy-D-xylulose 5-phosphate biosynthesis in Rodentibacter ratti

Class: Metabolic intermediate biosynthesis. Proteins placed by automatic annotation (unreviewed entries).

Sub-pathway: 1-deoxy-D-xylulose 5-phosphate from D-glyceraldehyde 3-phosphate and pyruvate
Step 1 of 1: 1-deoxy-D-xylulose-5-phosphate synthase (EC 2.2.1.7). Genes: dxs (BKG92_09635, A0A1V3KV21)
  D-glyceraldehyde 3-phosphate + pyruvate + H(+) = 1-deoxy-D-xylulose 5-phosphate + CO2 [RHEA:12605]
